Xylan degradation in Fusarium mexicanum

Class: Glycan degradation. Proteins placed by automatic annotation (unreviewed entries).

Other members. Genes: FMEXI_8878 (A0A8H5IM51), FMEXI_7818 (A0A8H5IQR1), FMEXI_5448 (A0A8H5J139), FMEXI_4518 (A0A8H5J5X1), FMEXI_11154 (A0A8H5MNZ5)
